Organism: Homo sapiens
Evidence: text mining, prediction, high-throughput screens or automatic expansion of pathway diagrams; not curated as such by hand

Text-mined or predicted regulation:
MAPK13 (Mitogen-activated protein kinase 13) acts on [this gene product] [NetworKIN; PMID 17570479]
ESR1 (Estrogen receptor) regulates transcription of [this gene product] [HTRIdb, PAZAR, DoRothEA confidence D; PMID 18414489]
Transcription factors without a cited paper, each regulates transcription of [this gene product]: CEBPA, CTCF, E2F1, E2F4, EGR1, ETS1, FOS, FOXA1, GATA2, GATA3, HNF4A, MITF, SPI1, STAT1, TFAP2C [PAZAR, DoRothEA confidence D]; DUX4, ESR2, GLYR1, HOXB13, IRF9, KMT2B, TFDP1 [ReMap, DoRothEA confidence D]; SMAD4 [ARACNe-GTEx, ReMap, DoRothEA confidence C]

Target: BRWD1
Identifier: Q9NSI6
Protein name: Bromodomain and WD repeat-containing protein 1